MapMan bin: Protein homeostasis > ubiquitin-proteasome system > membrane-associated protein degradation > chloroplast-associated protein degradation (CHLORAD) > E3 ubiquitin protein ligase (SP1)
Species: Ananas comosus
Database: MapMan bin assignment (PLAZA 5.0)
Identifier: 19.2.4.3.1
Parent bin: Protein homeostasis > ubiquitin-proteasome system > membrane-associated protein degradation > chloroplast-associated protein degradation (CHLORAD)

Genes assigned to this bin (1):
- Aco025004
